Organism: Ramlibacter henchirensis. Proteins placed by automatic annotation (unreviewed entries).

Sub-pathway: protein N(6)-(lipoyl)lysine from octanoyl-[acyl-carrier-protein]
Step 1 of 2: lipoyl(octanoyl) transferase (EC 2.3.1.181). Genes: lipB (EZ313_10350, A0A4Z0C9B2)
  octanoyl-[ACP] + L-lysyl-[protein] = N(6)-octanoyl-L-lysyl-[protein] + holo-[ACP] + H(+) [RHEA:17665]
Step 2 of 2: lipoyl synthase (EC 2.8.1.8). Genes: lipA (EZ313_10345, A0A4Z0CA91)
  [[Fe-S] cluster scaffold protein carrying a second [4Fe-4S](2+) cluster] + N(6)-octanoyl-L-lysyl-[protein] + 2 oxidized [2Fe-2S]-[ferredoxin] + 2 S-adenosyl-L-methionine + 4 H(+) = [[Fe-S] cluster scaffold protein] + N(6)-[(R)-dihydrolipoyl]-L-lysyl-[protein] + 4 Fe(3+) + 2 hydrogen sulfide + 2 5'-deoxyadenosine + 2 L-methionine + 2 reduced [2Fe-2S]-[ferredoxin] [RHEA:16585]

Pathway: protein lipoylation via endogenous pathway (protein modification) in Ramlibacter henchirensis.
